NADH dehydrogenase in Neptunomonas concharum JCM17730

Genome GCF_008630635.1 (Gammaproteobacteria); 2 of 15 orthologous groups present.

- NuoL, Membrane H+-translocase/NADH:ubiquinone oxidoreductase subunit 5 (chain L)/Multisubunit Na+/H+ antiporter, MnhA subunit (COG1009; EC 7.1.1.2): F0U83_RS04090 (WP_138988974.1, 932 aa)
- NuoI, Formate hydrogenlyase subunit 6/NADH:ubiquinone oxidoreductase 23 kD subunit (chain I) (COG1143; EC 7.1.1.2): F0U83_RS00990 (WP_138986093.1, 81 aa)
Not found in this genome: NuoB (COG0377), NuoD (COG0649), NuoK (COG0713), NuoA (COG0838), NuoJ (COG0839), NuoC (COG0852), NuoH (COG1005), NuoN (COG1007), NuoM (COG1008), NuoG (COG1034), NuoF (COG1894), NuoE (COG1905), NDUFA12 (COG3761)
